Selenocysteinyl-tRNA(Sec) biosynthesis in Agromyces binzhouensis

Class: Aminoacyl-tRNA biosynthesis. Proteins placed by automatic annotation (unreviewed entries).

Sub-pathway: L-seryl-tRNA(Sec) from L-serine and tRNA(Sec)
Step 1 of 1: serine--tRNA ligase (EC 6.1.1.11). Genes: serS (ESO86_13670, A0A4Q2JI74)
  tRNA(Ser) + L-serine + ATP = L-seryl-tRNA(Ser) + AMP + diphosphate + H(+) [RHEA:12292]
  tRNA(Sec) + L-serine + ATP = L-seryl-tRNA(Sec) + AMP + diphosphate + H(+) [RHEA:42580]
